Organism: Calamus simplicifolius
Source: MapMan bin assignment (PLAZA 5.0)

Genes assigned to this bin (1):
- CALSI_Maker00040258

MapMan bin: Protein modification > lipidation > glycophosphatidylinositol (GPI) anchor addition > GPI pre-assembly > GPI N-acetylglucosamine transferase complex > component PIG-H
Identifier: 18.3.4.1.1.3
Parent bin: Protein modification > lipidation > glycophosphatidylinositol (GPI) anchor addition > GPI pre-assembly > GPI N-acetylglucosamine transferase complex
